Organism: Lonsdalea quercina. Proteins placed by automatic annotation (unreviewed entries).

Sub-pathway: IMP from hypoxanthine
Step 1 of 1: hypoxanthine phosphoribosyltransferase (EC 2.4.2.8). Genes: SAMN02982996_02603 (A0A1H4EC26)
  IMP + diphosphate = hypoxanthine + 5-phospho-alpha-D-ribose 1-diphosphate [RHEA:17973]
  GMP + diphosphate = guanine + 5-phospho-alpha-D-ribose 1-diphosphate [RHEA:25424]

Pathway: IMP biosynthesis via salvage pathway (purine metabolism) in Lonsdalea quercina.
